UMP biosynthesis via de novo pathway in Tropicibacter naphthalenivorans

Class: Pyrimidine metabolism. Proteins placed by automatic annotation (unreviewed entries).

Sub-pathway: (S)-dihydroorotate from bicarbonate
Step 1 of 3: carbamoyl-phosphate synthase (glutamine-hydrolyzing) (EC 6.3.5.5); glutaminase (EC 3.5.1.2). Genes: carA (TRN7648_01023, A0A0P1G495)
  hydrogencarbonate + L-glutamine + 2 ATP + H2O = carbamoyl phosphate + L-glutamate + 2 ADP + phosphate + 2 H(+) [RHEA:18633]
  L-glutamine + H2O = L-glutamate + NH4(+) [RHEA:15889]
Step 1 of 3: carbamoyl-phosphate synthase (glutamine-hydrolyzing) (EC 6.3.5.5); carbamoyl-phosphate synthase (ammonia) (EC 6.3.4.16). Genes: carB (TRN7648_00044, A0A0P1FZJ6)
  hydrogencarbonate + L-glutamine + 2 ATP + H2O = carbamoyl phosphate + L-glutamate + 2 ADP + phosphate + 2 H(+) [RHEA:18633]
  hydrogencarbonate + NH4(+) + 2 ATP = carbamoyl phosphate + 2 ADP + phosphate + 2 H(+) [RHEA:18029]
Step 2 of 3: aspartate carbamoyltransferase (EC 2.1.3.2). Genes: pyrB (TRN7648_00240, A0A0P1G093)
  carbamoyl phosphate + L-aspartate = N-carbamoyl-L-aspartate + phosphate + H(+) [RHEA:20013]
Step 3 of 3: dihydroorotase (EC 3.5.2.3). Genes: pyrC_2 (TRN7648_01248, A0A0P1GR04)
  (S)-dihydroorotate + H2O = N-carbamoyl-L-aspartate + H(+) [RHEA:24296]

Sub-pathway: orotate from (S)-dihydroorotate (quinone route)
Step 1 of 1: dihydroorotate dehydrogenase (quinone) (EC 1.3.5.2). Genes: pyrD (TRN7648_00284, A0A0P1G0X5)
  (S)-dihydroorotate + a quinone = orotate + a quinol [RHEA:30187]

Sub-pathway: UMP from orotate
Step 1 of 2: orotate phosphoribosyltransferase (EC 2.4.2.10). Genes: pyrE (TRN7648_01246, A0A0P1G5M0)
  orotidine 5'-phosphate + diphosphate = orotate + 5-phospho-alpha-D-ribose 1-diphosphate [RHEA:10380]
Step 2 of 2: orotidine-5'-phosphate decarboxylase (EC 4.1.1.23). Genes: pyrF (TRN7648_02725, A0A0P1GEN7)
  orotidine 5'-phosphate + H(+) = UMP + CO2 [RHEA:11596]
